Organism: Clostridium pasteurianum BC1. Proteins placed by automatic annotation (unreviewed entries).

Sub-pathway: dUMP from dCTP
Step 1 of 1: dCTP deaminase (dUMP-forming) (EC 3.5.4.30). Genes: dcd (Clopa_2351, R4KC66)
  dCTP + 2 H2O = dUMP + NH4(+) + diphosphate [RHEA:19205]

Pathway: dUMP biosynthesis (pyrimidine metabolism) in Clostridium pasteurianum BC1.
